Peptidoglycan biosynthesis in Phytoactinopolyspora mesophila

Class: Cell wall biogenesis. Proteins placed by automatic annotation (unreviewed entries).

Member: D-alanine--D-alanine ligase (EC 6.3.2.4). Genes: ddl (F7O44_12440, A0A7K3M3R4), ddl (F7O44_20255, A0A7K3MAI9)
  2 D-alanine + ATP = D-alanyl-D-alanine + ADP + phosphate + H(+) [RHEA:11224]
Member: UDP-N-acetylmuramate dehydrogenase (EC 1.3.1.98). Genes: murB (F7O44_11140, A0A7K3M346)
  UDP-N-acetyl-alpha-D-muramate + NADP(+) = UDP-N-acetyl-3-O-(1-carboxyvinyl)-alpha-D-glucosamine + NADPH + H(+) [RHEA:12248]
Member: glutamate racemase (EC 5.1.1.3). Genes: murI (F7O44_17135, A0A7K3M6Y0)
  L-glutamate = D-glutamate [RHEA:12813]
Member: UDP-N-acetylmuramoyl-L-alanine--D-glutamate ligase (EC 6.3.2.9). Genes: murD (F7O44_19170, A0A7K3M7E9)
  UDP-N-acetyl-alpha-D-muramoyl-L-alanine + D-glutamate + ATP = UDP-N-acetyl-alpha-D-muramoyl-L-alanyl-D-glutamate + ADP + phosphate + H(+) [RHEA:16429]
Member: UDP-N-acetylglucosamine 1-carboxyvinyltransferase (EC 2.5.1.7). Genes: murA (F7O44_21740, A0A7K3MBB7)
  phosphoenolpyruvate + UDP-N-acetyl-alpha-D-glucosamine = UDP-N-acetyl-3-O-(1-carboxyvinyl)-alpha-D-glucosamine + phosphate [RHEA:18681]
Member: UDP-N-acetylmuramate--L-alanine ligase (EC 6.3.2.8). Genes: murC (F7O44_19155, A0A7K3M796)
  UDP-N-acetyl-alpha-D-muramate + L-alanine + ATP = UDP-N-acetyl-alpha-D-muramoyl-L-alanine + ADP + phosphate + H(+) [RHEA:23372]
Member: UDP-N-acetylmuramoyl-L-alanyl-D-glutamate--2,6-diaminopimelate ligase (EC 6.3.2.13). Genes: murE (F7O44_19185, A0A7K3M874)
  UDP-N-acetyl-alpha-D-muramoyl-L-alanyl-D-glutamate + meso-2,6-diaminopimelate + ATP = UDP-N-acetyl-alpha-D-muramoyl-L-alanyl-gamma-D-glutamyl-meso-2,6-diaminopimelate + ADP + phosphate + H(+) [RHEA:23676]
Member: UDP-N-acetylmuramoyl-tripeptide--D-alanyl-D-alanine ligase (EC 6.3.2.10). Genes: murF (F7O44_19180, A0A7K3M7D4)
  D-alanyl-D-alanine + UDP-N-acetyl-alpha-D-muramoyl-L-alanyl-gamma-D-glutamyl-meso-2,6-diaminopimelate + ATP = UDP-N-acetyl-alpha-D-muramoyl-L-alanyl-gamma-D-glutamyl-meso-2,6-diaminopimeloyl-D-alanyl-D-alanine + ADP + phosphate + H(+) [RHEA:28374]
Member: phospho-N-acetylmuramoyl-pentapeptide-transferase (EC 2.7.8.13). Genes: mraY (F7O44_19175, A0A7K3M7D7)
  UDP-N-acetyl-alpha-D-muramoyl-L-alanyl-gamma-D-glutamyl-meso-2,6-diaminopimeloyl-D-alanyl-D-alanine + di-trans,octa-cis-undecaprenyl phosphate = di-trans,octa-cis-undecaprenyl diphospho-N-acetyl-alpha-D-muramoyl-L-alanyl-D-glutamyl-meso-2,6-diaminopimeloyl-D-alanyl-D-alanine + UMP [RHEA:28386]
Member: undecaprenyldiphospho-muramoylpentapeptide beta-N-acetylglucosaminyltransferase (EC 2.4.1.227). Genes: murG (F7O44_19160, A0A7K3M8A3)
  di-trans,octa-cis-undecaprenyl diphospho-N-acetyl-alpha-D-muramoyl-L-alanyl-D-glutamyl-meso-2,6-diaminopimeloyl-D-alanyl-D-alanine + UDP-N-acetyl-alpha-D-glucosamine = di-trans,octa-cis-undecaprenyl diphospho-[N-acetyl-alpha-D-glucosaminyl-(1->4)]-N-acetyl-alpha-D-muramoyl-L-alanyl-D-glutamyl-meso-2,6-diaminopimeloyl-D-alanyl-D-alanine + UDP + H(+) [RHEA:31227]
Other members. Genes: F7O44_09935 (A0A7K3M2B6), F7O44_12075 (A0A7K3M3C0), F7O44_13725 (A0A7K3M494)
